3',5'-cyclic AMP degradation in Pitta sordida

Class: Purine metabolism. Proteins placed by automatic annotation (unreviewed entries).

Sub-pathway: AMP from 3',5'-cyclic AMP
Step 1 of 1: 3',5'-cyclic-AMP phosphodiesterase (EC 3.1.4.53). Genes: Pde4b (PITSOR_R00806, A0A851FFT5)
  3',5'-cyclic AMP + H2O = AMP + H(+) [RHEA:25277]
